Organism: Medicago truncatula
Source: MtruncatulaCyc table of 20230103 (computationally predicted pathway/genome database)

Reaction steps:
1. 2 L-glutamate + 2 oxidized ferredoxin [iron-sulfur] cluster <=> 2-oxoglutarate + L-glutamine + 2 reduced ferredoxin [iron-sulfur] cluster + 2 H+ (EC 1.4.7.1)
   enzyme: glutamate synthase (ferredoxin), encoded by MtrunA17_Chr7g0256311

Genes (1): MtrunA17_Chr7g0256311

The pathway described above is: L-glutamate biosynthesis V

Identifier: PWY-4341
Pathway class: L-glutamate Biosynthesis
Evidence in the reference record: computational

Summary (from the reference record of this pathway):
Glutamate synthase (glutamine-oxoglutarate aminotransferase, GOGAT) is an important enzyme involved in ammonia (nitrogen) assimilation. Arabidopsis, like many other plants, has both NADH-dependent and Ferredoxin-dependent GOGAT (Fd-GOGAT). The ferredoxin-dependent GOGAT is the predominant form found in Arabidopsis. There are two genes in Arabidopsis encoding Fd-GOGAT. GLU1 is primarily expressed in the leaves and its expression is induced by light and sucrose, whereas GLU2 is preferentially expressed in roots. GLU1 plays a major role in assimilating the large amount of ammonia released from photorespiration and is also involved in primary nitrogen assimilation in leaves. GLU2 may be involved in primary nitrogen assimilation in roots.
